Molybdopterin biosynthesis in Tessaracoccus defluvii

Class: Cofactor biosynthesis. Proteins placed by automatic annotation (unreviewed entries).

Member: molybdopterin molybdotransferase (EC 2.10.1.1). Genes: H9L22_11190 (A0A7H0H2U7), H9L22_00795 (A0A7H0H6D8)
  adenylyl-molybdopterin + molybdate = Mo-molybdopterin + AMP + H(+) [RHEA:35047]
Member: GTP 3',8-cyclase (EC 4.1.99.22). Genes: moaA (H9L22_00740, A0A7H0H6C9)
  GTP + AH2 + S-adenosyl-L-methionine = (8S)-3',8-cyclo-7,8-dihydroguanosine 5'-triphosphate + 5'-deoxyadenosine + L-methionine + A + H(+) [RHEA:49576]
Other members. Genes: moaC (H9L22_00800, A0A7H0H6D9), H9L22_00805 (A0A7H0H6E0)
